Organism: Cupriavidus pauculus. Proteins placed by automatic annotation (unreviewed entries).

Sub-pathway: menaquinol from 1,4-dihydroxy-2-naphthoate
Step 2 of 2: demethylmenaquinone methyltransferase (EC 2.1.1.163); 2-methoxy-6-polyprenyl-1,4-benzoquinol methylase (EC 2.1.1.201). Genes: ubiE (CYJ10_02970, A0A2N5CJ61), ubiE (EHF44_03535, A0A3G8GX68), ubiE (FOB72_12635, A0A5P2H3Z3)
  a 2-demethylmenaquinol + S-adenosyl-L-methionine = a menaquinol + S-adenosyl-L-homocysteine + H(+) [RHEA:42640]
  a 2-methoxy-6-(all-trans-polyprenyl)benzene-1,4-diol + S-adenosyl-L-methionine = a 5-methoxy-2-methyl-3-(all-trans-polyprenyl)benzene-1,4-diol + S-adenosyl-L-homocysteine + H(+) [RHEA:28286]

Pathway: menaquinone biosynthesis (quinol/quinone metabolism) in Cupriavidus pauculus.
